Glutathione metabolism in Nitrosomonas marina

Class: Sulfur metabolism. Proteins placed by automatic annotation (unreviewed entries).

Member: glutathione gamma-glutamate hydrolase (EC 3.4.19.13); gamma-glutamyltransferase (EC 2.3.2.2). Genes: SAMN05216326_10818 (A0A1I0ARJ9)
  an S-substituted glutathione + H2O = an S-substituted L-cysteinylglycine + L-glutamate [RHEA:59468]
  glutathione + H2O = L-cysteinylglycine + L-glutamate [RHEA:28807]
  an N-terminal (5-L-glutamyl)-[peptide] + an alpha-amino acid = 5-L-glutamyl amino acid + an N-terminal L-alpha-aminoacyl-[peptide] [RHEA:23904]
